Pyruvate metabolism - Caenorhabditis elegans (nematode)
KEGG pathway cel00620
Organism: Caenorhabditis elegans (nematode) (Eukaryotes > Animals > other Ecdysozoa > Nematodes)
Genes are placed on KEGG's reference pathway by orthology. The organism may not use every step.
Class: Metabolism > Carbohydrate metabolism

## Pyruvate oxidation, pyruvate => acetyl-CoA (module M00307, complete in this genome)
(1) Pyruvate + Thiamin diphosphate => 2-(alpha-Hydroxyethyl)thiamine diphosphate. Pyruvate + Thiamin diphosphate <=> 2-(alpha-Hydroxyethyl)thiamine diphosphate + CO2 (R00014, EC 1.2.4.1). Catalysed by pyruvate dehydrogenase E1 component subunit alpha: pdha-1 (CELE_T05H10.6); pyruvate dehydrogenase E1 component subunit beta: pdhb-1 (CELE_C04C3.3).
(2) 2-(alpha-Hydroxyethyl)thiamine diphosphate + Enzyme N6-(lipoyl)lysine <=> [Dihydrolipoyllysine-residue acetyltransferase] S-acetyldihydrolipoyllysine + Thiamin diphosphate (R03270, EC 1.2.4.1). Catalysed by pyruvate dehydrogenase E1 component subunit alpha: pdha-1; pyruvate dehydrogenase E1 component subunit beta: pdhb-1.
(3) [Dihydrolipoyllysine-residue acetyltransferase] S-acetyldihydrolipoyllysine <=> Acetyl-CoA + Enzyme N6-(dihydrolipoyl)lysine. Acetyl-CoA + Enzyme N6-(dihydrolipoyl)lysine <=> CoA + [Dihydrolipoyllysine-residue acetyltransferase] S-acetyldihydrolipoyllysine (R02569, EC 2.3.1.12). Catalysed by pyruvate dehydrogenase E2 component (dihydrolipoyllysine-residue acetyltransferase): dlat-2 (CELE_C30H6.7), dlat-1 (CELE_F23B12.5).
Alternative to steps 1-3: Pyruvate => Acetyl-CoA. Pyruvate + CoA + NAD+ <=> Acetyl-CoA + CO2 + NADH + H+ (R00209, EC 1.2.1.104). Catalysed by pyruvate dehydrogenase E1 component subunit alpha: pdha-1; pyruvate dehydrogenase E1 component subunit beta: pdhb-1; dihydrolipoyl dehydrogenase: dld-1 (CELE_LLC1.3); pyruvate dehydrogenase E2 component (dihydrolipoyllysine-residue acetyltransferase): dlat-2, dlat-1.
(4) Enzyme N6-(dihydrolipoyl)lysine <=> Enzyme N6-(lipoyl)lysine. Enzyme N6-(dihydrolipoyl)lysine + NAD+ <=> Enzyme N6-(lipoyl)lysine + NADH + H+ (R07618, EC 1.8.1.4). Catalysed by dihydrolipoyl dehydrogenase: dld-1.

## Further reactions
(S)-Malate <=> Pyruvate + CO2. (S)-Malate + NADP+ <=> Pyruvate + CO2 + NADPH + H+ (R00216, EC 1.1.1.40). Catalysed by malate dehydrogenase (oxaloacetate-decarboxylating)(NADP+): men-1 (CELE_Y48B6A.12).
Oxaloacetate <=> (S)-Malate. (S)-Malate + NAD+ <=> Oxaloacetate + NADH + H+ (R00342, EC 1.1.1.37). Catalysed by malate dehydrogenase: mdh-1 (CELE_F46E10.10); malate dehydrogenase: mdh-2 (CELE_F20H11.3).
Phosphoenolpyruvate => Pyruvate. ATP + Pyruvate <=> ADP + Phosphoenolpyruvate (R00200, EC 2.7.1.40). Catalysed by pyruvate kinase: pyk-1 (CELE_F25H5.3), pyk-2 (CELE_ZK593.1).
Acetate <=> Acetyl adenylate. ATP + Acetate <=> Diphosphate + Acetyl adenylate (R00316, EC 6.2.1.1). Catalysed by acetyl-CoA synthetase: acs-19 (CELE_C36A4.9).
Acetyl adenylate <=> Acetyl-CoA. Acetyl adenylate + CoA <=> AMP + Acetyl-CoA (R00236, EC 6.2.1.1). Catalysed by acetyl-CoA synthetase: acs-19.
Acetyl-CoA => Acetoacetyl-CoA. 2 Acetyl-CoA <=> CoA + Acetoacetyl-CoA (R00238, EC 2.3.1.9). Catalysed by acetyl-CoA C-acetyltransferase: T02G5.7 (CELE_T02G5.7), kat-1 (CELE_T02G5.8).
Acetyl-CoA => (S)-Malate. (S)-Malate + CoA <=> Acetyl-CoA + H2O + Glyoxylate (R00472, EC 2.3.3.9). Catalysed by malate synthase: icl-1 (CELE_C05E4.9).
Pyruvate => Oxaloacetate. ATP + Pyruvate + HCO3- <=> ADP + Orthophosphate + Oxaloacetate (R00344, EC 6.4.1.1). Catalysed by pyruvate carboxylase: pyc-1 (CELE_D2023.2).
Acetyl-CoA => Malonyl-CoA. ATP + Acetyl-CoA + HCO3- <=> ADP + Orthophosphate + Malonyl-CoA (R00742, EC 6.4.1.2). Catalysed by acetyl-CoA carboxylase / biotin carboxylase 1: pod-2 (CELE_W09B6.1).
(R)-Lactate => Pyruvate. (R)-Lactate + 2 Ferricytochrome c <=> Pyruvate + 2 Ferrocytochrome c + 2 H+ (R00197, EC 1.1.2.4). Catalysed by D-lactate dehydrogenase (cytochrome): F32D8.12 (CELE_F32D8.12).
Phosphoenolpyruvate => Pyruvate. Nucleoside triphosphate + Pyruvate <=> NDP + Phosphoenolpyruvate (R02320, EC 2.7.1.40). Catalysed by pyruvate kinase: pyk-1, pyk-2.
Oxaloacetate <=> Phosphoenolpyruvate. GTP + Oxaloacetate <=> GDP + Phosphoenolpyruvate + CO2 (R00431, EC 4.1.1.32). Catalysed by phosphoenolpyruvate carboxykinase (GTP): pck-2 (CELE_R11A5.4), pck-1 (CELE_W05G11.6).
Oxaloacetate <=> Phosphoenolpyruvate. ITP + Oxaloacetate <=> IDP + Phosphoenolpyruvate + CO2 (R00726, EC 4.1.1.32). Catalysed by phosphoenolpyruvate carboxykinase (GTP): pck-2, pck-1.
(S)-Malate <=> Fumarate. (S)-Malate <=> Fumarate + H2O (R01082, EC 4.2.1.2). Catalysed by fumarate hydratase, class II: fum-1 (CELE_H14A12.2).
(S)-Lactate <=> Pyruvate. (S)-Lactate + NAD+ <=> Pyruvate + NADH + H+ (R00703, EC 1.1.1.27). Catalysed by L-lactate dehydrogenase: ldh-1 (CELE_F13D12.2).
Acetaldehyde <=> Acetate. Acetaldehyde + NAD+ + H2O <=> Acetate + NADH + H+ (R00710, EC 1.2.1.3). Catalysed by aldehyde dehydrogenase (NAD+): alh-1 (CELE_F54D8.3), alh-2 (CELE_K04F1.15), alh-4 (CELE_T05H4.13), alh-5 (CELE_T08B1.3); aldehyde dehydrogenase family 9 member A1: alh-11 (CELE_F42G9.5), alh-12 (CELE_Y69F12A.2); aldehyde dehydrogenase family 7 member A1: alh-9 (CELE_F01F1.6).
Ethanol <=> Acetaldehyde. Ethanol + NAD+ <=> Acetaldehyde + NADH + H+ (R00754, EC 1.1.1.1). Catalysed by S-(hydroxymethyl)glutathione dehydrogenase / alcohol dehydrogenase: adh-5 (CELE_H24K24.3); alcohol dehydrogenase, propanol-preferring: D2063.1 (CELE_D2063.1), adh-1 (CELE_K12G11.3), sodh-2 (CELE_K12G11.4).
(R)-S-Lactoylglutathione => (R)-Lactate. (R)-S-Lactoylglutathione + H2O <=> Glutathione + (R)-Lactate (R01736, EC 3.1.2.6). Catalysed by hydroxyacylglutathione hydrolase: Y17G7B.3 (CELE_Y17G7B.3).

## Modules complete in this genome
Pyruvate oxidation, pyruvate => acetyl-CoA (M00307)
